# Alkaline ceramidase 3 (Alkaline ceramidase 2, Acer2, UniProt Q8VD53)

Organism: Mus musculus
EC: 3.5.1.23

## Function
Hydrolyzes the sphingolipid ceramide into sphingosine and free fatty acid. Unsaturated long-chain ceramides are the best substrates, saturated long-chain ceramides and unsaturated very long-chain ceramides are good substrates, whereas saturated very long-chain ceramides and short-chain ceramides were poor substrates. Inhibits the maturation of protein glycosylation in the Golgi complex, including that of integrin beta-1 (ITGB1) and of LAMP1, by increasing the levels of sphingosine. Inhibits cell adhesion by reducing the level of ITGB1 in the cell surface. May have a role in cell proliferation and apoptosis that seems to depend on the balance between sphingosine and sphingosine-1-phosphate.

## Reactions catalysed
Dihydroceramide => Sphinganine